A KEGG organism pathway
Organism: Variibacter gotjawalensis (Prokaryotes > Bacteria > Alphaproteobacteria > Variibacter)
Derived from the reference map by orthology, which does not show that the pathway is active here.

Reaction sequence 1 (genes listed for only part of it)
Step 1: D-Glyceraldehyde 3-phosphate + Pyruvate <=> 1-Deoxy-D-xylulose 5-phosphate. Pyruvate + D-Glyceraldehyde 3-phosphate <=> 1-Deoxy-D-xylulose 5-phosphate + CO2 (R05636, EC 2.2.1.7). Catalysed by 1-deoxy-D-xylulose-5-phosphate synthase: dxs (GJW-30_1_02146).
Step 2: 1-Deoxy-D-xylulose 5-phosphate => 2-C-Methyl-D-erythritol 4-phosphate. 2-C-Methyl-D-erythritol 4-phosphate + NADP+ <=> 1-Deoxy-D-xylulose 5-phosphate + NADPH + H+ (R05688, EC 1.1.1.267). Catalysed by 1-deoxy-D-xylulose-5-phosphate reductoisomerase: dxr (GJW-30_1_02813).
Step 3: 2-C-Methyl-D-erythritol 4-phosphate => 4-(Cytidine 5'-diphospho)-2-C-methyl-D-erythritol. 2-C-Methyl-D-erythritol 4-phosphate + CTP <=> 4-(Cytidine 5'-diphospho)-2-C-methyl-D-erythritol + Diphosphate (R05633, EC 2.7.7.60). Catalysed by 2-C-methyl-D-erythritol 4-phosphate cytidylyltransferase / 2-C-methyl-D-erythritol 2,4-cyclodiphosphate synthase: ispDF (GJW-30_1_02992).
Step 4: 4-(Cytidine 5'-diphospho)-2-C-methyl-D-erythritol => 2-Phospho-4-(cytidine 5'-diphospho)-2-C-methyl-D-erythritol. 4-(Cytidine 5'-diphospho)-2-C-methyl-D-erythritol + ATP <=> 2-Phospho-4-(cytidine 5'-diphospho)-2-C-methyl-D-erythritol + ADP (R05634, EC 2.7.1.148). Catalysed by 4-diphosphocytidyl-2-C-methyl-D-erythritol kinase: ispE (GJW-30_1_01583).
Step 5: 2-Phospho-4-(cytidine 5'-diphospho)-2-C-methyl-D-erythritol => 2-C-Methyl-D-erythritol 2,4-cyclodiphosphate. 2-Phospho-4-(cytidine 5'-diphospho)-2-C-methyl-D-erythritol <=> 2-C-Methyl-D-erythritol 2,4-cyclodiphosphate + CMP (R05637, EC 4.6.1.12). Catalysed by 2-C-methyl-D-erythritol 4-phosphate cytidylyltransferase / 2-C-methyl-D-erythritol 2,4-cyclodiphosphate synthase: ispDF.
Step 6: 2-C-Methyl-D-erythritol 2,4-cyclodiphosphate => 1-Hydroxy-2-methyl-2-butenyl 4-diphosphate. 2-C-Methyl-D-erythritol 2,4-cyclodiphosphate + 2 Reduced ferredoxin <=> 1-Hydroxy-2-methyl-2-butenyl 4-diphosphate + H2O + 2 Oxidized ferredoxin (R08689, EC 1.17.7.1). Catalysed by (E)-4-hydroxy-3-methylbut-2-enyl-diphosphate synthase: ispG (GJW-30_1_00428). Alternatively: 1-Hydroxy-2-methyl-2-butenyl 4-diphosphate + H2O + Oxidized flavodoxin <=> 2-C-Methyl-D-erythritol 2,4-cyclodiphosphate + Reduced flavodoxin (R10859, EC 1.17.7.3). Catalysed by (E)-4-hydroxy-3-methylbut-2-enyl-diphosphate synthase: ispG.
Step 7: 1-Hydroxy-2-methyl-2-butenyl 4-diphosphate => Isopentenyl diphosphate. 1-Hydroxy-2-methyl-2-butenyl 4-diphosphate + 2 Reduced ferredoxin + 2 H+ <=> Isopentenyl diphosphate + 2 Oxidized ferredoxin + H2O (R05884, EC 1.17.7.4). Catalysed by 4-hydroxy-3-methylbut-2-en-1-yl diphosphate reductase: ispH_1 (GJW-30_1_02145), ispH_2 (GJW-30_1_02557).
Step 8: Isopentenyl diphosphate <=> Dimethylallyl diphosphate. Reaction R01123. No gene is listed for this step.

Reaction sequence 2 (genes listed for only part of it)
Step 1: Dimethylallyl diphosphate + Isopentenyl diphosphate => Geranyl diphosphate. Dimethylallyl diphosphate + Isopentenyl diphosphate <=> Diphosphate + Geranyl diphosphate (R01658, EC 2.5.1.1). Catalysed by farnesyl diphosphate synthase: GJW-30_1_02137.
Step 2: Geranyl diphosphate + Isopentenyl diphosphate => trans,trans-Farnesyl diphosphate. Geranyl diphosphate + Isopentenyl diphosphate <=> Diphosphate + trans,trans-Farnesyl diphosphate (R02003, EC 2.5.1.10). Catalysed by farnesyl diphosphate synthase: GJW-30_1_02137.
Step 3: trans,trans-Farnesyl diphosphate + Isopentenyl diphosphate => Geranylgeranyl diphosphate. Reaction R02061. No gene is listed for this step.

Further reactions
- Acetyl-CoA <=> Acetoacetyl-CoA. 2 Acetyl-CoA <=> CoA + Acetoacetyl-CoA (R00238, EC 2.3.1.16, 2.3.1.9). Catalysed by acetyl-CoA C-acetyltransferase: GJW-30_1_00150, GJW-30_1_00613, phbA (GJW-30_1_00836), fadA_1 (GJW-30_1_02463), pcaF_2 (GJW-30_1_03244), GJW-30_1_03945, fadA_2 (GJW-30_1_02904).
- 1-Hydroxy-2-methyl-2-butenyl 4-diphosphate => Dimethylallyl diphosphate. Dimethylallyl diphosphate + 2 Oxidized ferredoxin + H2O <=> 1-Hydroxy-2-methyl-2-butenyl 4-diphosphate + 2 Reduced ferredoxin + 2 H+ (R08210, EC 1.17.7.4). Catalysed by 4-hydroxy-3-methylbut-2-en-1-yl diphosphate reductase: ispH_1, ispH_2.
- trans,trans-Farnesyl diphosphate => di-trans,poly-cis-Undecaprenyl diphosphate. trans,trans-Farnesyl diphosphate + 8 Isopentenyl diphosphate <=> di-trans,poly-cis-Undecaprenyl diphosphate + 8 Diphosphate (R06447, EC 2.5.1.31). Catalysed by undecaprenyl diphosphate synthase: uppS (GJW-30_1_02811).
- trans,trans-Farnesyl diphosphate => all-trans-Octaprenyl diphosphate. trans,trans-Farnesyl diphosphate + 5 Isopentenyl diphosphate <=> all-trans-Octaprenyl diphosphate + 5 Diphosphate (R09248, EC 2.5.1.90). Catalysed by octaprenyl-diphosphate synthase: ispB (GJW-30_1_01585).

Compounds on the reference map, across all species
Pyruvate; Acetyl-CoA; D-Glyceraldehyde 3-phosphate; Isopentenyl diphosphate; Dimethylallyl diphosphate; Acetoacetyl-CoA; Geranyl diphosphate; Geranylgeranyl diphosphate; (S)-3-Hydroxy-3-methylglutaryl-CoA; (R)-Mevalonate; trans,trans-Farnesyl diphosphate; (R)-5-Phosphomevalonate; (2E,6E)-Farnesol; (R)-5-Diphosphomevalonate; all-trans-Hexaprenyl diphosphate; cis-1,4-Polyisoprene; 2-trans,6-trans-Farnesal; all-trans-Nonaprenyl diphosphate; all-trans-Octaprenyl diphosphate; all-trans-Heptaprenyl diphosphate; Protein C-terminal S-farnesyl-L-cysteine; di-trans,poly-cis-Undecaprenyl diphosphate; Protein C-terminal S-farnesyl-L-cysteine methyl ester; Phytyl diphosphate; ditrans,polycis-Polyprenyl diphosphate; Polyprenol; 2-C-Methyl-D-erythritol 4-phosphate; 4-(Cytidine 5'-diphospho)-2-C-methyl-D-erythritol; 2-Phospho-4-(cytidine 5'-diphospho)-2-C-methyl-D-erythritol; 1-Deoxy-D-xylulose 5-phosphate; 2-C-Methyl-D-erythritol 2,4-cyclodiphosphate; 1-Hydroxy-2-methyl-2-butenyl 4-diphosphate; Isoprene; 2-cis,6-trans-Farnesyl diphosphate; all-trans-Decaprenyl diphosphate; trans,octacis-Decaprenyl diphosphate; Farnesylcysteine; 2-cis,6-cis-Farnesyl diphosphate; tritrans,heptacis-Undecaprenyl diphosphate; trans,polycis-Polyprenyl diphosphate; S-Farnesyl protein; trans,trans-Farnesyl phosphate; Isopentenyl phosphate; (R)-Mevalonate 3-phosphate; (R)-Mevalonate 3,5-bisphosphate; trans-Anhydromevalonate 5-phosphate

Name of this pathway: Terpenoid backbone biosynthesis - Variibacter gotjawalensis
KEGG pathway vgo00900
Class: Metabolism > Metabolism of terpenoids and polyketides

Terpenoids, also known as isoprenoids, are a large class of natural products consisting of isoprene (C5) units. There are two biosynthetic pathways, the mevalonate pathway and the non-mevalonate pathway or the MEP/DOXP pathway, for the terpenoid building blocks: isopentenyl diphosphate (IPP) and dimethylallyl diphosphate (DMAPP). The action of prenyltransferases then generates higher-order building blocks: geranyl diphosphate (GPP), farsenyl diphosphate (FPP), and geranylgeranyl diphosphate (GGPP), which are the precursors of monoterpenoids (C10), sesquiterpenoids (C15), and diterpenoids (C20), respectively. Condensation of these building blocks gives rise to the precursors of sterols (C30) and carotenoids (C40). The MEP/DOXP pathway is absent in higher animals and fungi, but in green plants the MEP/DOXP and mevalonate pathways co-exist in separate cellular compartments. The MEP/DOXP pathway, operating in the plastids, is responsible for the formation of essential oil monoterpenes and linalyl acetate, some sesquiterpenes, diterpenes, and carotenoids and phytol. The mevalonate pathway, operating in the cytosol, gives rise to triterpenes, sterols, and most sesquiterpenes.

Related pathways
- Glycolysis / Gluconeogenesis; Ubiquinone and other terpenoid-quinone biosynthesis; Cysteine and methionine metabolism; Carotenoid biosynthesis; Sesquiterpenoid and triterpenoid biosynthesis
